Organism: Hymenobacter sedentarius. Proteins placed by automatic annotation (unreviewed entries).

Sub-pathway: glycine from L-threonine
Step 2 of 2: glycine C-acetyltransferase (EC 2.3.1.29). Genes: kbl (AUC43_06040, A0A0U3SEU8)
  glycine + acetyl-CoA = (2S)-2-amino-3-oxobutanoate + CoA [RHEA:20736]

Pathway: L-threonine degradation via oxydo-reductase pathway (amino-acid degradation) in Hymenobacter sedentarius.
